One subsystem of EMBL GEMs Carnobacterium inhibens subsp gilichinskyi WN1359, a genome-scale metabolic model of Carnobacterium inhibens subsp gilichinskyi WN1359: 8 reactions and 6 genes.
The model file names no subsystems; reactions are grouped by the subsystem or pathway that their identifiers have in BiGG, VMH, KEGG or MetaCyc, so a group may be only a fragment of its pathway.

- Acetate + ATP <=> Acetyl phosphate + ADP in the cytosol. Acetate kinase (EC 2.7.2.15), encoded by WP_023177468.1.
- Acetyl-CoA + Phosphate <=> Acetyl phosphate + CoA in the cytosol. Phosphotransacetylase (EC 2.3.1.8), encoded by WP_023178856.1.
- Ethanol + NAD+ <=> Acetaldehyde + H+ + NADH in the cytosol. Alcohol dehydrogenase (ethanol) (EC 1.1.1.71), encoded by WP_023179297.1.
- Acetaldehyde + CoA + NAD+ <=> Acetyl-CoA + H+ + NADH in the cytosol. Acetaldehyde dehydrogenase (acetylating) (EC 1.2.1.10), encoded by WP_023177227.1.
- Acetol + H+ + NADPH => (S)-Propane-1,2-diol + NADP+ in the cytosol. Aldose reductase (acetol), no gene assigned.
- Reduced glutathione + D-Lactaldehyde + NAD+ <=> H+ + (R)-S-Lactoylglutathione + NADH in the cytosol. D-Lactaldehyde NAD+ oxidoreductase (glutathione-formylating), encoded by WP_023179297.1.
- CoA + Pyruvate => Acetyl-CoA + Formate in the cytosol. Pyruvate formate lyase (EC 2.3.1.54), encoded by WP_023178004.1.
- H+ + H2O + 1.5 O2 + Phosphate + Pyruvate => Acetyl phosphate + CO2 + 2 Hydrogen peroxide in the cytosol. Pyruvate Oxidase (2), encoded by WP_023177520.1.

Subsystem: Pyruvate metabolism